Phosphatidylglycerol biosynthesis in Aquitalea palustris

Class: Phospholipid metabolism. Proteins placed by automatic annotation (unreviewed entries).

Sub-pathway: phosphatidylglycerol from CDP-diacylglycerol
Step 2 of 2: phosphatidylglycerophosphatase (EC 3.1.3.27). Genes: EAY64_09675 (A0A454JIW4)
  a 1,2-diacyl-sn-glycero-3-phospho-(1'-sn-glycero-3'-phosphate) + H2O = a 1,2-diacyl-sn-glycero-3-phospho-(1'-sn-glycerol) + phosphate [RHEA:33751]
